Organism: Petunia axillaris
Source: MapMan bin assignment (PLAZA 5.0)

Genes assigned to this bin (1):
- Peaxi162Scf00357g00116

MapMan bin: Protein modification > phosphorylation > protein kinase (Haspin)
Identifier: 18.4.11
Parent bin: Protein modification > phosphorylation
